# Clade-specific metabolism > Brassicaceae > glucosinolate biosynthesis > secondary modifications > benzoyl-CoA ligase (BZO1)

Organism: Vaccinium macrocarpon
Source: MapMan bin assignment (PLAZA 5.0)

Genes assigned to this bin (2):
- vmacro20461
- vmacro20460

Identifier: 30.1.1.10.5
Parent bin: Clade-specific metabolism > Brassicaceae > glucosinolate biosynthesis > secondary modifications
